Target: Mex3b
Organism: Mus musculus (translated from human by orthology)
Evidence: text mining, prediction, high-throughput screens or automatic expansion of pathway diagrams; not curated as such by hand
Identifier: F8WJD6

Text-mined or predicted regulation:
1. Transcription factors without a cited paper, each regulates transcription of Mex3b: Ar, Ctcf, E2f4, Ets1, Fos, Foxa1, Foxp1, Gata3, Prdm14, Runx1, Tal1, Tfap2c, Tp53 [PAZAR, DoRothEA confidence D]; E2f1, E2f6 [HOCOMOCO, ReMap, DoRothEA confidence C]; Egr1 [PAZAR, ReMap, DoRothEA confidence B]; Klf1, Klf13, Rara, Smad4, Sox9 [ReMap, DoRothEA confidence D]; Znf263 [ENCODE-proximal]